Organism: Dokdonia sinensis. Proteins placed by automatic annotation (unreviewed entries).

Sub-pathway: GDP-L-fucose from GDP-alpha-D-mannose
Step 2 of 2: GDP-L-fucose synthase (EC 1.1.1.271). Genes: fcl (EAX61_10005, A0A3M0FZ01)
  GDP-beta-L-fucose + NADP(+) = GDP-4-dehydro-alpha-D-rhamnose + NADPH + H(+) [RHEA:18885]

Pathway: GDP-L-fucose biosynthesis via de novo pathway (nucleotide-sugar biosynthesis) in Dokdonia sinensis.
